EMBL GEMs Algoriphagus antarcticus DSM 15986: genome-scale metabolic model of Algoriphagus antarcticus DSM 15986
Built automatically with CarveMe from the RefSeq genome (Machado et al. 2018, PMID 30192979).

The model has 1506 reactions, 1083 metabolites and 699 genes. Metabolites by compartment: cytosol 778, periplasm 168, extracellular space 137.
The model file names no subsystems; reactions are grouped by the subsystem or pathway that their identifiers have in BiGG, VMH, KEGG or MetaCyc, so a group may be only a fragment of its pathway.

Subsystems (reactions, genes):
- Exchange and demand reactions: 135, 0
- Glycerophospholipid metabolism: 116, 13
- Cofactor and Prosthetic Group Biosynthesis: 114, 100
- Cell Envelope Biosynthesis: 108, 32
- Transport, Inner Membrane: 88, 26
- Nucleotide Salvage Pathway: 87, 45
- Alternate Carbon Metabolism: 80, 65
- Transport, Outer Membrane Porin: 60, 5
- Membrane Lipid Metabolism: 52, 15
- Transport: 46, 36
- Transport, extracellular: 36, 28
- Murein Recycling: 30, 18
- Inorganic Ion Transport and Metabolism: 30, 19
- Arginine and proline metabolism: 24, 24
- Purine and Pyrimidine Biosynthesis: 22, 21
- Reactions with no subsystem: 20, 12
- Valine, leucine, and isoleucine metabolism: 19, 15
- Glycolysis / Gluconeogenesis: 19, 35
- Tyrosine, Tryptophan, and Phenylalanine Metabolism: 19, 25
- Oxidative Phosphorylation: 18, 20
- Methionine Metabolism: 17, 14
- Transport, Outer Membrane: 16, 8
- Lysine metabolism: 16, 11
- Amino acids and related molecules: 16, 13
- Histidine metabolism: 15, 17
- Pentose phosphate pathway: 14, 17
- Citric Acid Cycle: 12, 14
- Cysteine Metabolism: 12, 16
- Threonine and Lysine Metabolism: 12, 17
- Murein Biosynthesis: 12, 5
- Nitrogen metabolism: 11, 7
- Lipopolysaccharide Biosynthesis / Recycling: 11, 10
- PHAs Metabolism: 10, 2
- Folate Metabolism: 10, 9
- Glycine and Serine Metabolism: 9, 11
- Valine, leucine and isoleucine degradation: 7, 6
- Tyrosine metabolism: 6, 5
- Lipids: 6, 5
- Glutamate metabolism: 6, 8
- Aromatic Compounds Degradation, B Ketoadipate pathway: 5, 3
- Alanine and Aspartate Metabolism: 5, 11
- Anaplerotic Reactions: 5, 6
- Pyruvate metabolism: 4, 4
- Amino Acid Metabolism: 4, 4
- Methylglyoxal Metabolism: 4, 5
- 4 hydroxyphenylacetate catabolism: 4, 3
- Pyrimidine metabolism: 4, 3
- Fatty Acid Metabolism: 4, 0
- Glyoxylate and dicarboxylate metabolism: 4, 3
- Central Metabolism: 4, 8
- NAD Metabolism: 4, 2
- Aromatic Acid Breakdown: 3, 2
- Riboflavin metabolism: 3, 3
- Butanoate metabolism: 3, 3
- Nucleotide Metabolism: 3, 3
- TCA cycle: 3, 5
- Carbohydrates and related molecules: 3, 2
- Sulfur metabolism: 3, 3
- Other Amino Acid Metabolism: 3, 3
- Putative Transporters: 3, 0
- Galactose metabolism: 3, 1
- Glycine, serine, alanine, and threonine metabolism: 3, 2
- Glyoxylate Metabolism: 3, 2
- Fatty Acid Degradation: 2, 4
- Vitamins and Cofactor Biosynthesis: 2, 2
- Propanoate metabolism: 2, 2
- Nucleotides and nucleic acids: 2, 1
- Nucleotides: 2, 3
- Glycerolipid metabolism: 2, 2
- Redox Metabolism: 2, 3
- Glycine, serine and threonine metabolism: 2, 0
- Membrane bioenergetics: 2, 1
- Pyrimidine catabolism: 2, 1
- Polyprenyl Metabolism: 2, 1
- Fatty acid activation: 2, 1
- Energy Metabolism: 2, 1
- Glucan Metabolism: 2, 1
- Glutathione metabolism: 2, 1
- Biomass and maintenance functions: 2, 3
- Gluconeogenesis: 2, 1
- Respiration: 2, 2
- Aromatic Compound degradation: 2, 1
- Xylan Metabolism: 2, 2
- Ubiquinone and other terpenoid-quinone biosynthesis: 1, 1
- Carbohydrate Metabolism: 1, 0
- IMP Biosynthesis: 1, 2
- Stickland Reaction: 1, 0
- Starch metabolism: 1, 1
- Phenylalanine, tyrosine and tryptophan biosynthesis: 1, 2
- Cellulose Metabolism: 1, 1
- Transport, ABC system: 1, 0
- Alternate Carbon and Nitrogen source, Amines and Polyamines Metabolism: 1, 1
- Purine metabolism: 1, 1
- Lysine biosynthesis: 1, 1
- Folate biosynthesis: 1, 1
- UTP/CTP de novo Synthesis: 1, 1
- Photosynthesis: 1, 0
- One carbon pool by folate: 1, 2
- Membrane Metabolism: 1, 0
- Glycogen Metabolism: 1, 1
- Citrate cycle (TCA cycle): 1, 1
- Channel-type facilitator: 1, 6
- Respiratory chain: 1, 1
- Laminarine Metabolism: 1, 1
- Starch and sucrose metabolism: 1, 1
- Terpenoid backbone biosynthesis: 1, 1
- 1 2 Propanediol Catabolism: 1, 0
- Nicotinate and nicotinamide metabolism: 1, 1
- Other: 1, 0
- Nitrite metabolism: 1, 1
- Vitamin B6 metabolism: 1, 1
- Pyridoxine Metabolism: 1, 1
- Alternate Carbon source: 1, 0
- Fructose and mannose metabolism: 1, 2
- Secondary transporters: 1, 0
- SUCC transport: 1, 1
- SUC transport: 1, 0
- Lipopolysaccharide biosynthesis: 1, 0
- Cofactor and Prosthetic Group Metabolism: 1, 5
- Tryptophan metabolism: 1, 1
- Aminosugar metabolism: 1, 2

Biomass reaction Biomass reaction: 0.000215957 10-Formyltetrahydrofolate + 0.497466 L-Alanine + 0.000215957 S-Adenosyl-L-methionine + 0.286451 L-Arginine + 0.233442 L-Asparagine + 0.233442 L-Aspartate + 52.4155 ATP + 0.00504062 Calcium + 0.00504062 Chloride + 0.000557809 Coenzyme A + 9.68419e-05 Co2+ + 0.129292 CTP + 0.000686609 Cu2+ + 0.0886878 L-Cysteine + 0.0253397 DATP + 0.0261638 DCTP + 0.0261638 DGTP + 0.0253397 DTTP + 0.000215957 Flavin adenine dinucleotide oxidized + 0.00650293 Fe2+ + 0.00756142 Fe3+ + 0.254849 L-Glutamine + 0.254849 L-Glutamate + 0.59329 Glycine + 0.208303 GTP + 47.0666 H2O + 0.0917461 L-Histidine + 0.281354 L-Isoleucine + 0.189029 Potassium + 0.436303 L-Leucine + 0.332324 L-Lysine + 0.148832 L-Methionine + 0.00840103 Magnesium + 0.000215957 5,10-Methylenetetrahydrofolate + 0.000669178 Mn2+ + 9.68419e-05 Menaquinol 8 + 0.00177318 Nicotinamide adenine dinucleotide + 0.000432883 Nicotinamide adenine dinucleotide phosphate + 0.179414 L-Phenylalanine + 0.214074 L-Proline + 0.000215957 Pyridoxal 5'-phosphate + 0.000215957 Riboflavin + 0.208977 L-Serine + 0.004201 Sulfate + 0.000215957 5,6,7,8-Tetrahydrofolate + 0.000215957 Thiamine diphosphate + 0.245675 L-Threonine + 0.0550478 L-Tryptophan + 0.133541 L-Tyrosine + 0.0968419 Undecaprenyl-diphospho-N-acetylmuramoyl-(N-acetylglucosamine)-L-ala-D-glu-meso-2,6-diaminopimeloyl-D-ala-D-ala + 0.139553 UTP + 0.409798 L-Valine + 0.000330231 Zinc => 52.2462 ADP + 52.2462 H+ + 52.242 Phosphate + 0.749462 Diphosphate